Pathway: DNA replication - Stenotrophomonas cyclobalanopsidis
KEGG pathway scyc03030
Organism: Stenotrophomonas cyclobalanopsidis (Prokaryotes > Bacteria > other Gammaproteobacteria > Stenotrophomonas)
The steps and any description are KEGG's general ones. This genome's genes are matched to them by orthology.
Only part of this genome's gene assignments is listed here.
Class: Genetic Information Processing > Replication and repair

A complex network of interacting proteins and enzymes is required for DNA replication. Generally, DNA replication follows a multistep enzymatic pathway. At the DNA replication fork, a DNA helicase (DnaB or MCM complex) precedes the DNA synthetic machinery and unwinds the duplex parental DNA in cooperation with the SSB or RPA. On the leading strand, replication occurs continuously in a 5 to 3 direction, whereas on the lagging strand, DNA replication occurs discontinuously by synthesis and joining of short Okazaki fragments. In prokaryotes, the leading strand replication apparatus consists of a DNA polymerase (pol III core), a sliding clamp (beta), and a clamp loader (gamma delta complex). The DNA primase (DnaG) is needed to form RNA primers. Normally, during replication of the lagging-strand DNA template, an RNA primer is removed either by an RNase H or by the 5 to 3 exonuclease activity of DNA pol I, and the DNA ligase joins the Okazaki fragments. In eukaryotes, three DNA polymerases (alpha, delta, and epsilon) have been identified. DNA primase forms a permanent complex with DNA polymerase alpha. PCNA and RFC function as a clamp and a clamp loader. FEN 1 and RNase H1 remove the RNA from the Okazaki fragments and DNA ligase I joins the DNA.

Genes
  ligA (AB1723_07575): DNA ligase (NAD+) [K01972; EC 6.5.1.2]
  dnaG (AB1723_17260): DNA primase [K02316; EC 2.7.7.101]
  polA (AB1723_14645): DNA polymerase I [K02335; EC 2.7.7.7]
  dnaE (AB1723_02410): DNA polymerase III subunit alpha [K02337; EC 2.7.7.7]
  dnaN (AB1723_15205): DNA polymerase III subunit beta [K02338; EC 2.7.7.7]
  holA (AB1723_09195): DNA polymerase III subunit delta [K02340; EC 2.7.7.7]
  dnaX (AB1723_00655): DNA polymerase III subunit gamma/tau [K02343; EC 2.7.7.7]
  rnhA (AB1723_00590): ribonuclease HI [K03469; EC 3.1.26.4]
